Organism: Micromonospora echinospora. Proteins placed by automatic annotation (unreviewed entries).

Other members. Genes: GA0070618_4632 (A0A1C4Z1W8)

Pathway: L-arabinan degradation (glycan metabolism) in Micromonospora echinospora.
